Pathway: Oxidative phosphorylation - Anatilimnocola aggregata
KEGG pathway aagg00190
Organism: Anatilimnocola aggregata (Prokaryotes > Bacteria > Planctomycetota > Anatilimnocola)
The steps and any description are KEGG's general ones. This genome's genes are matched to them by orthology.
Class: Metabolism > Energy metabolism

Reactions
Succinate + Quinone => Fumarate + Hydroquinone. Quinone + Succinate <=> Hydroquinone + Fumarate (R02164, EC 1.3.5.1). Catalysed by succinate dehydrogenase flavoprotein subunit: frdA (ETAA8_10790); succinate dehydrogenase iron-sulfur subunit: frdB_1 (ETAA8_09100), frdB_2 (ETAA8_10780), frdB_3 (ETAA8_41550); succinate dehydrogenase cytochrome b subunit: sdhC (ETAA8_10800).
Ubiquinone + NADH + H+ => Ubiquinol + NAD+. Ubiquinone + NADH + H+ + 4 H+ <=> Ubiquinol + NAD+ + 4 H+ (R11945, EC 7.1.1.2). Catalysed by NADH-quinone oxidoreductase subunit A: ndhC_1 (ETAA8_21990), ndhC_2 (ETAA8_46440); NADH-quinone oxidoreductase subunit B: nqo6_1 (ETAA8_20090), nqo6_2 (ETAA8_21980); NADH-quinone oxidoreductase subunit C: nqo5_1 (ETAA8_21970), nqo5_2 (ETAA8_46450); NADH-quinone oxidoreductase subunit D: nuoD (ETAA8_21960), nqo4 (ETAA8_46460); NADH-quinone oxidoreductase subunit E: hndA (ETAA8_21950); NADH-quinone oxidoreductase subunit F: nqo1 (ETAA8_21940); NADH-quinone oxidoreductase subunit G: nuoG (ETAA8_21930); NADH-quinone oxidoreductase subunit H: nqo8 (ETAA8_21920), nuoH (ETAA8_35830); NADH-quinone oxidoreductase subunit I: nuoI_1 (ETAA8_21910), nuoI_2 (ETAA8_46420); NADH-quinone oxidoreductase subunit J: nuoJ_1 (ETAA8_21900), nuoJ_2 (ETAA8_35820); NADH-quinone oxidoreductase subunit K: nuoK_1 (ETAA8_21890), nuoK_2 (ETAA8_35810); NADH-quinone oxidoreductase subunit L: nuoL_1 (ETAA8_03360), nuoL_2 (ETAA8_21880), nuoL_3 (ETAA8_35800); NADH-quinone oxidoreductase subunit M: ndhD1_1 (ETAA8_03370), nuoM (ETAA8_21870), ndhD1_2 (ETAA8_35790); NADH-quinone oxidoreductase subunit N: nuoN_1 (ETAA8_21860), nuoN_2 (ETAA8_35780).

Other genes on the map
ETAA8_33180: NADH dehydrogenase-like protein [K03885; EC 1.6.5.9]
ETAA8_56360: NADH dehydrogenase-like protein [K03885; EC 1.6.5.9]
qcrB_1 (ETAA8_33290): Menaquinol-cytochrome c reductase cytochrome b subunit [K00412]
ctaB1 (ETAA8_67950): Protoheme IX farnesyltransferase 1 [K02257; EC 2.5.1.141]
ETAA8_67970: hypothetical protein [K02277; EC 7.1.1.9]
ctaE_1 (ETAA8_33250): Cytochrome c oxidase subunit 3 [K02276; EC 7.1.1.9]
ctaE_2 (ETAA8_67960): Cytochrome c oxidase subunit 3 [K02276; EC 7.1.1.9]
ctaD (ETAA8_33240): Cytochrome c oxidase subunit 1 [K02274; EC 7.1.1.9]
coxN (ETAA8_67930): Alternative cytochrome c oxidase subunit 1 [K02274; EC 7.1.1.9]
ctaC (ETAA8_33230): Cytochrome c oxidase subunit 2 precursor [K02275; EC 7.1.1.9]
coxM (ETAA8_67920): Alternative cytochrome c oxidase subunit 2 [K02275; EC 7.1.1.9]
ctaA (ETAA8_67940): Heme A synthase [K02259; EC 1.17.99.9]
ETAA8_12810: hypothetical protein [K00404; EC 7.1.1.9]
ETAA8_12800: Cytochrome C oxidase, mono-heme subunit/FixO [K00405]
ythA (ETAA8_32390): Putative cytochrome bd menaquinol oxidase subunit I [K00425; EC 7.1.1.7]
atpA (ETAA8_38190): ATP synthase subunit alpha [K02111; EC 7.1.2.2, 7.2.2.1]
atpD (ETAA8_38210): ATP synthase subunit beta [K02112; EC 7.1.2.2, 7.2.2.1]
atpG (ETAA8_38200): ATP synthase gamma chain [K02115]
atpH (ETAA8_38180): ATP synthase subunit delta [K02113]
atpC (ETAA8_38220): ATP synthase epsilon chain, sodium ion specific [K02114]
atpB (ETAA8_38150): ATP synthase subunit a [K02108]
atpF (ETAA8_38170): ATP synthase subunit b [K02109]
atpE (ETAA8_38160): ATP synthase subunit c [K02110]
ppa (ETAA8_19880): Inorganic pyrophosphatase [K01507; EC 3.6.1.1]
ppk (ETAA8_38390): Polyphosphate kinase [K00937; EC 2.7.4.1]
ETAA8_22360: Polyphosphate kinase 2 (PPK2) [K22468; EC 2.7.4.34]
ETAA8_23020: Polyphosphate kinase 2 (PPK2) [K22468; EC 2.7.4.34]

Modules complete in this genome
NADH:quinone oxidoreductase, prokaryotes (M00144)
Cytochrome c oxidase, prokaryotes (M00155)
F-type ATPase, prokaryotes and chloroplasts (M00157)
